Peroxisome - Mycobacterium canettii CIPT 140070017
KEGG pathway mcz04146
Organism: Mycobacterium canettii CIPT 140070017 (Prokaryotes > Bacteria > Actinomycetota > Mycobacterium)
Derived from the reference map by orthology, which does not show that the pathway is active here.
Class: Cellular Processes > Transport and catabolism

Genes
  mcr (BN45_30194): Putative alpha-methylacyl-CoA racemase Mcr (2-methylacyl-CoA racemase) (2-arylpropionyl-CoA epimerase) [K01796; EC 5.1.99.4]
  BN45_50512: Putative long-chain-fatty-acid-CoA ligase FadD15 (fatty-acid-CoA synthetase) (fatty-acid-CoA synthase) [K01897; EC 6.2.1.3]
  nudC (BN45_60219): Putative NADH pyrophosphatase NudC (NAD+ diphosphatase) (NAD+ pyrophosphatase) (NADP pyrophosphatase) [K03426; EC 3.6.1.22]
  BN45_50582: PUTATIVE FLAVOPROTEIN [K00803; EC 2.5.1.26]
  agpS (BN45_60105): Putative alkyldihydroxyacetonephosphate synthase AgpS (alkyl-dhap synthase) (alkylglycerone-phosphate synthase) [K00803; EC 2.5.1.26]
  aao (BN45_50176): Putative D-amino acid oxidase Aao [K00273; EC 1.4.3.3]
  icd (BN45_10078): Putative isocitrate dehydrogenase [NADP] Icd2 (oxalosuccinate decarboxylase) (IDH) (NADP+-specific ICDH) (IDP) [K00031; EC 1.1.1.42]
  icd (BN45_60383): Isocitrate dehydrogenase [NADP] [K00031; EC 1.1.1.42]
  sodC (BN45_10472): Superoxide dismutase [Cu-Zn] SodC [K04565; EC 1.15.1.1]
  sodA (BN45_110219): Superoxide dismutase [Fe] SodA [K04564; EC 1.15.1.1]
